EMBL GEMs Thermotoga profunda AZM34c06: Xylan Metabolism
Organism: Thermotoga profunda AZM34c06
6 reactions and 4 genes.
The model file names no subsystems; reactions are grouped by the subsystem or pathway that their identifiers have in BiGG, VMH, KEGG or MetaCyc, so a group may be only a fragment of its pathway.

1. Alpha-glucuronidase, de-branching xylan (GLCURS1)
   H2O + Xylan (4 backbone units, 1 glcur side chain) <=> D-Glucuronate + Xylotetraose  (cytosol)
   Genes: WP_041082347.1

2. Exo-xylosidase (XYLOS1)
   3 H2O + Xylotetraose <=> 4 D-Xylose  (cytosol)
   Genes: WP_041081536.1 or WP_052465331.1

3. Exo-xylosidase (XYLOS2)
   2 H2O + Xylotriose <=> 3 D-Xylose  (cytosol)
   Genes: WP_041081536.1 or WP_052465331.1

4. Exo-xylosidase (XYLOS3)
   H2O + Xylobiose <=> 2 D-Xylose  (cytosol)
   Genes: WP_041081536.1 or WP_052465331.1

5. Xylanase (endo-acting) (extracellular) (XYL2e)
   H2O + Xylan (12 backbone units, 3 glcur side chain) => Xylan (4 backbone units, 1 glcur side chain) + Xylan (8 backbone units, 2 glcur side chain)  (extracellular space)
   Genes: WP_052465374.1

6. Xylanase (endo-acting) (extracellular) (XYLe)
   H2O + Xylan (8 backbone units, 2 glcur side chain) => 2 Xylan (4 backbone units, 1 glcur side chain)  (extracellular space)
   Genes: WP_052465374.1